# Prr23a3
Organism: Mus musculus (translated from human by orthology)
Evidence: text mining, prediction, high-throughput screens or automatic expansion of pathway diagrams; not curated as such by hand
Identifier: Q9CWP9
Protein name: Proline-rich protein 23A3

Text-mined or predicted regulation:
- Transcription factors without a cited paper, each regulates transcription of Prr23a3: Cebpa, E2f1, Runx1 [PAZAR, DoRothEA confidence D]